Organism: Geopseudomonas sagittaria. Proteins placed by automatic annotation (unreviewed entries).

Sub-pathway: xanthine from guanine
Step 1 of 1: guanine deaminase (EC 3.5.4.3). Genes: SAMN05216229_111117 (A0A1I5VS20)
  guanine + H2O + H(+) = xanthine + NH4(+) [RHEA:14665]

Pathway: guanine degradation (purine metabolism) in Geopseudomonas sagittaria.
